One subsystem of AGORA2 Bacillus paralicheniformis ATCC 9945a, a genome-scale metabolic model of Bacillus paralicheniformis ATCC 9945a, version 2.01: 6 reactions and 16 genes.

- D-Glucose 1-phosphate + H+ + UTP ⇌ Diphosphate + UDPglucose in the cytosol. UTP-Glucose-1-Phosphate Uridylyltransferase (EC 2.7.7.9), encoded by BALI_RS06925 or BALI_RS18795.
- UDPglucose ⇌ UDP-D-galactose(2-) in the cytosol. UDPglucose 4-Epimerase (EC 5.1.3.2), encoded by BALI_RS06920 or BALI_RS21085 or BALI_RS19975 or BALI_RS18735 or BALI_RS15905 or BALI_RS20615 or BALI_RS04470.
- D-galactopyranose 1-phosphate + H+ + UTP ⇌ Diphosphate + UDP-D-galactose(2-) in the cytosol. Galactose-1-Phosphate Uridylyltransferase (EC 2.7.7.10, 2.7.7.64), encoded by BALI_RS21090.
- H2O + Lactose → D-Galactose + D-glucose in the cytosol. b-galactosidase (EC 3.2.1.23), encoded by BALI_RS01375 or BALI_RS07455 or BALI_RS02295 or BALI_RS21055.
- ATP + D-Galactose → ADP + D-galactopyranose 1-phosphate + H+ in the cytosol. Galactokinase (EC 2.7.1.6), encoded by BALI_RS21080.
- D-Tagatose 1,6-biphosphate ⇌ Dihydroxyacetone phosphate + Glyceraldehyde 3-phosphate in the cytosol. Tagatose-bisphosphate aldolase (EC 4.1.2.40), encoded by BALI_RS17785.

Subsystem: Galactose metabolism